Iron-sulfur cluster biosynthesis in Shigella sonnei Ss046

Class: Cofactor biosynthesis. Proteins placed by automatic annotation (unreviewed entries).

Member: cysteine desulfurase (EC 2.8.1.7). Genes: yfhO (SSON_2612, Q3YZ22)
  (sulfur carrier)-H + L-cysteine = (sulfur carrier)-SH + L-alanine [RHEA:43892]
